Chromatin organisation > nucleosome remodeling > SWR1 chromatin remodeling complex > SWR1/NuA4-complexes shared module > recruitment factor component SWC4
Oropetium thomaeum, MapMan bin assignment (PLAZA 5.0)

Identifier: 12.4.4.7.3
Parent bin: Chromatin organisation > nucleosome remodeling > SWR1 chromatin remodeling complex > SWR1/NuA4-complexes shared module

Genes assigned to this bin (1):
- Ot_Chr5_g03697
